Cellular respiration > oxidative phosphorylation > cytochrome c reductase complex > Rieske iron-sulphur component UCR1
Actinidia chinensis, MapMan bin assignment (PLAZA 5.0)

Identifier: 2.4.3.4
Parent bin: Cellular respiration > oxidative phosphorylation > cytochrome c reductase complex

Genes assigned to this bin (3):
- Actinidia22114
- Actinidia33997
- Actinidia30584
